Organism: Mus musculus (translated from human by orthology)
Evidence: text mining, prediction, high-throughput screens or automatic expansion of pathway diagrams; not curated as such by hand

Text-mined or predicted regulation:
- Transcription factors without a cited paper, each regulates transcription of [this gene product]: Ctcf, E2f4, Ets1, Fos, Foxp1, Stat1, Tfap2c [PAZAR, DoRothEA confidence D]; E2f1 [ENCODE-proximal]; Egr1 [ENCODE-proximal, PAZAR, DoRothEA confidence D]; Elk1 [ReMap, DoRothEA confidence D]

Target: Champ1
Identifier: Q8K327
Protein name: Chromosome alignment-maintaining phosphoprotein 1